Fatty acid beta-oxidation in Crenobacter caeni

Class: Lipid metabolism. Proteins placed by automatic annotation (unreviewed entries).

Member: long-chain-acyl-CoA dehydrogenase (EC 1.3.8.8); medium-chain acyl-CoA dehydrogenase (EC 1.3.8.7). Genes: GZH52_05370 (A0A6B2KPU9)
  a long-chain 2,3-saturated fatty acyl-CoA + oxidized [electron-transfer flavoprotein] + H(+) = a long-chain (2E)-enoyl-CoA + reduced [electron-transfer flavoprotein] [RHEA:17721]
  a medium-chain 2,3-saturated fatty acyl-CoA + oxidized [electron-transfer flavoprotein] + H(+) = a medium-chain (2E)-enoyl-CoA + reduced [electron-transfer flavoprotein] [RHEA:14477]
Member: 3-hydroxyacyl-CoA dehydrogenase (EC 1.1.1.35). Genes: GZH52_06325 (A0A6B2KQQ0)
  a (3S)-3-hydroxyacyl-CoA + NAD(+) = a 3-oxoacyl-CoA + NADH + H(+) [RHEA:22432]
Other members. Genes: GZH52_06545 (A0A6B2KRB2)
